Organism: Streptomyces kanasensis. Proteins placed by automatic annotation (unreviewed entries).

Sub-pathway: isocitrate from oxaloacetate
Step 1 of 2: citrate synthase (unknown stereospecificity) (EC 2.3.3.16); citrate (Si)-synthase (EC 2.3.3.1). Genes: ATE80_11670 (A0A117IW38)
  oxaloacetate + acetyl-CoA + H2O = citrate + CoA + H(+) [RHEA:16845]
Step 2 of 2: aconitate hydratase (EC 4.2.1.3). Genes: acnA (ATE80_07740, A0A100Y7V9)
  citrate = D-threo-isocitrate [RHEA:10336]

Sub-pathway: succinyl-CoA from 2-oxoglutarate (dehydrogenase route)
Step 1 of 1: dihydrolipoyllysine-residue succinyltransferase (EC 2.3.1.61); oxoglutarate dehydrogenase (succinyl-transferring) (EC 1.2.4.2); 2-oxoglutarate decarboxylase (EC 4.1.1.71); 2-hydroxy-3-oxoadipate synthase (EC 2.2.1.5). Genes: kgd (ATE80_19035, A0A100Y427)
  N(6)-[(R)-dihydrolipoyl]-L-lysyl-[protein] + succinyl-CoA = N(6)-[(R)-S(8)-succinyldihydrolipoyl]-L-lysyl-[protein] + CoA [RHEA:15213]
  N(6)-[(R)-lipoyl]-L-lysyl-[protein] + 2-oxoglutarate + H(+) = N(6)-[(R)-S(8)-succinyldihydrolipoyl]-L-lysyl-[protein] + CO2 [RHEA:12188]
  2-oxoglutarate + H(+) = succinate semialdehyde + CO2 [RHEA:10524]
  glyoxylate + 2-oxoglutarate + H(+) = 2-hydroxy-3-oxoadipate + CO2 [RHEA:14341]

Sub-pathway: succinate from succinyl-CoA (ligase route)
Step 1 of 1: succinate--CoA ligase (ADP-forming) (EC 6.2.1.5); succinate--CoA ligase (GDP-forming) (EC 6.2.1.4). Genes: sucC (ATE80_15205, A0A100Y5C4), sucD (ATE80_15210, A0A100Y5F1)
  succinate + ATP + CoA = succinyl-CoA + ADP + phosphate [RHEA:17661]
  GTP + succinate + CoA = succinyl-CoA + GDP + phosphate [RHEA:22120]

Sub-pathway: fumarate from succinate (eukaryal route)
Step 1 of 1: succinate dehydrogenase (EC 1.3.5.1). Genes: ATE80_26250 (A0A100Y1H6)
  a quinone + succinate = fumarate + a quinol [RHEA:40523]

Sub-pathway: (S)-malate from fumarate
Step 1 of 1: fumarate hydratase (EC 4.2.1.2). Genes: aspA (ATE80_30490, A0A100Y027)
  (S)-malate = fumarate + H2O [RHEA:12460]

Not placed at a step:
Other members. Genes: ATE80_20440 (A0A100Y3L1)

Pathway: tricarboxylic acid cycle (carbohydrate metabolism) in Streptomyces kanasensis.
